Organism: Blumeria hordei DH14. Proteins placed by automatic annotation (unreviewed entries).

Sub-pathway: (S)-malate from isocitrate
Step 2 of 2: malate synthase (EC 2.3.3.9). Genes: BGHDH14_bgh00184 (N1JJK2)
  glyoxylate + acetyl-CoA + H2O = (S)-malate + CoA + H(+) [RHEA:18181]

Pathway: glyoxylate cycle (carbohydrate metabolism) in Blumeria hordei DH14.
